Pathway: Arginine biosynthesis - Xenorhabdus poinarii
KEGG pathway xpo00220
Organism: Xenorhabdus poinarii (Prokaryotes > Bacteria > Enterobacteria > Xenorhabdus)
The steps and any description are KEGG's general ones. This genome's genes are matched to them by orthology.
Class: Metabolism > Amino acid metabolism

[Arginine biosynthesis, ornithine => arginine (module M00844, complete in this genome)]
Step 1: Carbamoyl phosphate + L-Ornithine => L-Citrulline. Carbamoyl phosphate + L-Ornithine <=> Orthophosphate + L-Citrulline (R01398, EC 2.1.3.3). Catalysed by ornithine carbamoyltransferase: argI (XPG1_3365).
Step 2: L-Citrulline + L-Aspartate => N-(L-Arginino)succinate. ATP + L-Citrulline + L-Aspartate <=> AMP + Diphosphate + N-(L-Arginino)succinate (R01954, EC 6.3.4.5). Catalysed by argininosuccinate synthase: argG (XPG1_3569).
Step 3: N-(L-Arginino)succinate => L-Arginine + Fumarate. N-(L-Arginino)succinate <=> Fumarate + L-Arginine (R01086, EC 4.3.2.1). Catalysed by argininosuccinate lyase: argH (XPG1_3568).

[Arginine biosynthesis, glutamate => acetylcitrulline => arginine (module M00845, partly present)]
Step 1: L-Glutamate => N-Acetyl-L-glutamate. Acetyl-CoA + L-Glutamate <=> CoA + N-Acetyl-L-glutamate (R00259, EC 2.3.1.1). Catalysed by amino-acid N-acetyltransferase: argA (XPG1_0271).
Step 2: N-Acetyl-L-glutamate => N-Acetyl-L-glutamate 5-phosphate. ATP + N-Acetyl-L-glutamate <=> ADP + N-Acetyl-L-glutamate 5-phosphate (R02649, EC 2.7.2.8). Catalysed by acetylglutamate kinase: argB (XPG1_3570).
Step 3: N-Acetyl-L-glutamate 5-phosphate => N-Acetyl-L-glutamate 5-semialdehyde. N-Acetyl-L-glutamate 5-semialdehyde + Orthophosphate + NADP+ <=> N-Acetyl-L-glutamate 5-phosphate + NADPH + H+ (R03443, EC 1.2.1.38). Catalysed by N-acetyl-gamma-glutamyl-phosphate reductase: argC (XPG1_3571).
Step 4: N-Acetyl-L-glutamate 5-semialdehyde => N-Acetylornithine. Reaction R02283. No gene is listed for this step.
Step 5: N-Acetylornithine + Carbamoyl phosphate => N-Acetyl-L-citrulline. Reaction R07245. No gene is listed for this step.
Step 6: N-Acetyl-L-citrulline => L-Citrulline. N-Acetyl-L-citrulline + H2O <=> Acetate + L-Citrulline (R09107, EC 3.5.1.16). Catalysed by acetylornithine deacetylase: argE (XPG1_3572).
Step 7: L-Citrulline + L-Aspartate => N-(L-Arginino)succinate. Reaction R01954 (argG), as in step 2 of module M00844.
Step 8: N-(L-Arginino)succinate => L-Arginine + Fumarate. Reaction R01086 (argH), as in step 3 of module M00844.

[Ornithine-ammonia cycle (module M00978, partly present)]
Step 1: Ammonia => L-Glutamine. ATP + L-Glutamate + Ammonia <=> ADP + Orthophosphate + L-Glutamine (R00253, EC 6.3.1.2). Catalysed by glutamine synthetase: glnA (XPG1_0162).
Step 2: L-Glutamine => Carbamoyl phosphate. 2 ATP + L-Glutamine + HCO3- + H2O <=> 2 ADP + Orthophosphate + L-Glutamate + Carbamoyl phosphate (R00575, EC 6.3.5.5). Catalysed by carbamoyl-phosphate synthase large subunit: carB (XPG1_2839); carbamoyl-phosphate synthase small subunit: carA (XPG1_2838).
Step 3: Carbamoyl phosphate => L-Citrulline. Reaction R01398 (argI), as in step 1 of module M00844.
Step 4: L-Citrulline => N-(L-Arginino)succinate. Reaction R01954 (argG), as in step 2 of module M00844.
Step 5: N-(L-Arginino)succinate => L-Arginine. Reaction R01086 (argH), as in step 3 of module M00844.
Step 6: L-Arginine => CO2 + Ammonia. Reaction R13308. No gene is listed for this step.

[Further reactions]
* N-Acetylornithine => L-Ornithine. N-Acetylornithine + H2O <=> Acetate + L-Ornithine (R00669, EC 3.5.1.16). Catalysed by acetylornithine deacetylase: argE.
* L-Glutamate <=> Ammonia. L-Glutamate + NADP+ + H2O <=> 2-Oxoglutarate + Ammonia + NADPH + H+ (R00248, EC 1.4.1.4). Catalysed by glutamate dehydrogenase (NADP+): gdhA (XPG1_0090).
* L-Glutamine => Ammonia. L-Glutamine + H2O <=> L-Glutamate + Ammonia (R00256, EC 3.5.1.2, 6.3.5.5). Catalysed by glutaminase: glsA (XPG1_2547); carbamoyl-phosphate synthase large subunit: carB; carbamoyl-phosphate synthase small subunit: carA.
* 2-Oxoglutarate => L-Glutamate. L-Alanine + 2-Oxoglutarate <=> Pyruvate + L-Glutamate (R00258, EC 2.6.1.2). Catalysed by alanine-synthesizing transaminase: yfbQ (XPG1_1228).
* 2-Oxoglutarate => L-Glutamate. L-Aspartate + 2-Oxoglutarate <=> Oxaloacetate + L-Glutamate (R00355, EC 2.6.1.1). Catalysed by aspartate aminotransferase: aspC (XPG1_2181).

[Modules complete in this genome]
* Arginine biosynthesis, ornithine => arginine (M00844)
